Path2Models BMID000000141055: Lysine biosynthesis
Organism: Glycine max
16 reactions and 29 genes.
The model assigns no subsystems; reactions are grouped by the KEGG pathway of their KEGG reaction, so a group may be only a fragment of its pathway. Arrows are two-way because the pipeline did not curate directions.

reaction | equation | compartment | EC | gene rule | PMID
ATP:L-aspartate 4-phosphotransferase | ATP + L-aspartate(1-) <=> 4-phosphonato-L-aspartic acid(2-) + ADP | intracellular | 2.7.2.4 | LOC100792482 or LOC100803204 or LOC100805860 or LOC100812202 or LOC547546 or AK-HSDH | -
L-Aspartate-4-semialdehyde:NADP+ oxidoreductase (phosphorylating) | H(+) + 4-phosphonato-L-aspartic acid(2-) + NADPH <=> L-aspartate 4-semialdehyde + NADP(+) + phosphate | intracellular | 1.2.1.11 | LOC100793061 or LOC100814757 | -
L-Homoserine:NAD+ oxidoreductase | H(+) + NADH(2-) + L-aspartate 4-semialdehyde <=> L-homoserine zwitterion + NAD(+) | intracellular | 1.1.1.3 | LOC100812202 or AK-HSDH | -
L-homoserine:NADP+ oxidoreductase | H(+) + L-aspartate 4-semialdehyde + NADPH <=> L-homoserine zwitterion + NADP(+) | intracellular | 1.1.1.3 | LOC100812202 or AK-HSDH | -
2,3,4,5-Tetrahydrodipicolinate:NADP+ oxidoreductase | H(+) + NADPH + (S)-2,3-dihydrodipicolinate <=> (S)-2,3,4,5-tetrahydrodipicolinate(2-) + NADP(+) | intracellular | 1.3.1.26 | LOC100807997 or LOC100819889 | -
L-2-Aminoadipate-6-semialdehyde:NAD(P)+ 6-oxidoreductase | H(+) + alpha-Aminoadipoyl-S-acyl enzyme + NADPH <=> allysine zwitterion + NADP(+) + Holo-Lys2 | intracellular | 1.2.1.31 | ALDH7B2 | -
L-2-Aminoadipate-6-semialdehyde:NAD(P)+ 6-oxidoreductase | L-Aminoadipate_adenylate + Holo-Lys2 <=> H(+) + AMP + alpha-Aminoadipoyl-S-acyl enzyme | intracellular | 1.2.1.31 | ALDH7B2 | -
N6-(L-1,3-Dicarboxypropyl)-L-lysine:NADP+ oxidoreductase | H2O + L-saccharopine + NADP(+) <=> H(+) + allysine zwitterion + NADPH + L-glutamate | intracellular | 1.5.1.10, 1.5.1.9 | LOC100811246 or LOC100813294 | -
LL-2,6-diaminoheptanedioate:2-oxoglutarate aminotransferase | H(+) + H2O + (S)-2,3,4,5-tetrahydrodipicolinate(2-) + L-glutamate <=> 2-oxoglutarate + (2S,6S)-2,6-diaminopimelic acid dizwitterion | intracellular | 2.6.1.83 | LOC100791895 or LOC100801405 or LOC100807796 | -
LL-2,6-Diaminoheptanedioate 2-epimerase | (2S,6S)-2,6-diaminopimelic acid dizwitterion <=> meso-2,6-diaminopimelic acid dizwitterion | intracellular | 5.1.1.7 | LOC100784731 or LOC100807528 | -
meso-2,6-diaminoheptanedioate carboxy-lyase (L-lysine-forming) | H(+) + meso-2,6-diaminopimelic acid dizwitterion <=> CO(2) + L-lysinium(1+) | intracellular | 4.1.1.20 | LOC100786832 or LOC100791677 | -
N6-(L-1,3-Dicarboxypropyl)-L-lysine:NAD+ oxidoreductase (L-lysine-forming) | H2O + L-saccharopine + NAD(+) <=> H(+) + NADH(2-) + 2-oxoglutarate + L-lysinium(1+) | intracellular | 1.5.1.7 | LOC100811246 or LOC100813294 | -
2,3,4,5-Tetrahydrodipicolinate:NAD+ oxidoreductase | H(+) + NADH(2-) + (S)-2,3-dihydrodipicolinate <=> (S)-2,3,4,5-tetrahydrodipicolinate(2-) + NAD(+) | intracellular | 1.3.1.26 | LOC100807997 or LOC100819889 | -
L-aspartate-4-semialdehyde hydro-lyase [adding pyruvate and cyclizing; (2S,4S)-4-hydroxy-2,3,4,5-tetrahydrodipicolinate-forming] | pyruvate + L-aspartate 4-semialdehyde <=> H(+) + H2O + (4S)-4-hydroxy-2,3,4,5-tetrahydro-(2S)-dipicolinate | intracellular | 4.3.3.-, 4.3.3.7 | LOC100788930 or LOC100806626 or DHPS1 | -
L-2-aminoadipate-6-semialdehyde:NAD(P)+ 6-oxidoreductase | H(+) + L-2-aminoadipate + ATP <=> diphosphate(3-) + L-Aminoadipate_adenylate | intracellular | 1.2.1.31 | ALDH7B2 | -
2-Hydroxybutane-1,2,4-tricarboxylate hydro-lyase | H2O + but-1-ene-1,2,4-tricarboxylate <=> (2R)-homocitrate | intracellular | 4.2.1.114, 4.2.1.36, 4.2.1.79 | LOC100499625 or LOC100778506 or LOC100793264 or LOC100794803 or LOC100810088 or LOC100811955 | -